Folate biosynthesis in Streptococcus gwangjuensis
Subsystem of 1433513.3 (emmamglass/ProbioticsAndWomensHealth), a genome-scale metabolic model of Streptococcus gwangjuensis. It holds 15 reactions and 10 genes.
The model file names no subsystems; reactions are grouped by the subsystem or pathway that their identifiers have in BiGG, VMH, KEGG or MetaCyc, so a group may be only a fragment of its pathway.
Identifiers like fhw:RN87_10640 are KEGG genes, often of other species, which seem to stand in for this genome's matching genes.

1. Gtp 8,9-Hydrolase, EC 3.5.4.16
   H2O + GTP → Formamidopyrimidine nucleoside triphosphate + H+  (cytosol)
   Genes: fhw:RN87_10640 or spn:SP_0291

2. Formamidopyrimidine Nucleoside Triphosphate Amidohydrolase, EC 3.5.4.16
   H2O + Formamidopyrimidine nucleoside triphosphate ⇌ 2,5-Diaminopyrimidine nucleoside triphosphate + Formate + H+  (cytosol)
   Genes: fhw:RN87_10640 or spn:SP_0291

3. 2,5-Diaminopyrimidine Nucleoside Triphosphate Mutase, EC 3.5.4.16
   2,5-Diaminopyrimidine nucleoside triphosphate ⇌ 2,5-Diamino-6-(5'-triphosphoryl-3',4'-trihydroxy-2'-oxopentyl)- amino-4-oxopyrimidine  (cytosol)
   Genes: fhw:RN87_10640 or spn:SP_0291

4. 2-Amino-4-Hydroxy-6-(Erythro-1,2,3-Trihydroxypropyl) Dihydropteridine Triphosphate Hydrolase, EC 3.5.4.16
   2,5-Diamino-6-(5'-triphosphoryl-3',4'-trihydroxy-2'-oxopentyl)- amino-4-oxopyrimidine → H2O + 7,8-Dihydroneopterin 3'-triphosphate  (cytosol)
   Genes: fhw:RN87_10640 or spn:SP_0291

5. 2-Amino-4-Hydroxy-6-(Erythro-1,2,3-Trihydroxypropyl) Dihydropteridine Triphosphate Lyase, EC 4.2.3.12
   7,8-Dihydroneopterin 3'-triphosphate ⇌ Triphosphate + 6-Pyruvoyltetrahydropterin  (cytosol)
   Genes: sgw:D7D53_06350

6. 7,8-Dihydroneopterin 3'-Triphosphate Acetaldehyde-Lyase (6-Carboxy-5,6,7,8-Tetrahydropterin And Triphosphate-Forming), EC 4.1.2.50
   H2O + 7,8-Dihydroneopterin 3'-triphosphate ⇌ 2-amino-4-oxo-3,4,5,6,7,8-hexahydropteridine-6-carboxylate + H+ + Acetaldehyde + Triphosphate  (cytosol)
   Genes: sgw:D7D53_06350

7. Dihydroneopterin triphosphate pyrophosphatase, EC 3.6.1.-, 3.6.1.67
   H2O + 7,8-Dihydroneopterin 3'-triphosphate → Dihydroneopterin phosphate + PPi + H+  (cytosol)
   Genes: soi:I872_01805

8. Aminodeoxychorismate Synthase, EC 2.6.1.85
   L-Glutamine + Chorismate ⇌ ADC + L-Glutamate  (cytosol)
   Genes: sgw:D7D53_05585

9. 7,8-dihydrofolate synthetase, EC 6.3.2.12, 6.3.2.17
   Dihydropteroate + ATP + L-Glutamate → ADP + Phosphate + H+ + Dihydrofolate  (cytosol)
   Genes: sgw:D7D53_07805 or sgw:D7D53_09850

10. Aminodeoxychorismate Lyase, EC 4.1.3.38
   ADC → ABEE + Pyruvate + H+  (cytosol)
   Genes: sgw:D7D53_05585

11. (2-amino-4-hydroxy-7,8-dihydropteridin-6-yl)methyl-diphosphate:4-aminobenzoate 2-amino-4-hydroxydihydropteridine-6-methenyltransferase, EC 2.5.1.15
   ABEE + 2-Amino-4-hydroxy-6-hydroxymethyl-7-8-dihydropteridinediphosphate → PPi + Dihydropteroate  (cytosol)
   Genes: sgw:D7D53_07810

12. 2-Amino-4-hydroxy-6-hydroxymethyl-7,8-dihydropteridine:4-, EC 2.5.1.15
   ABEE + 6-hydroxymethyl dihydropterin ⇌ H2O + Dihydropteroate  (cytosol)
   Genes: sgw:D7D53_07810

13. 7-carboxy-7-carbaguanine:ammonia ligase (ADP-forming), EC 6.3.4.20
   2-amino-4-oxo-4,7-dihydro-3H-pyrrolo[2,3-d]pyrimidine-5-carboxylate + ATP + NH3 → 7-Cyano-7-deazaguanine + H2O + ADP + Phosphate + H+  (cytosol)
   Genes: sgw:D7D53_06345

14. Dihydroneopterin Aldolase, EC 4.1.2.25
   Dihydroneopterin ⇌ Glycolaldehyde + 6-hydroxymethyl dihydropterin  (cytosol)
   Genes: sgw:D7D53_07795

15. 2-amino-4-hydroxy-6-hydroxymethyldihydropteridine diphosphokinase, EC 2.7.6.3
   6-hydroxymethyl dihydropterin + ATP ⇌ 2-Amino-4-hydroxy-6-hydroxymethyl-7-8-dihydropteridinediphosphate + AMP + 2 H+  (cytosol)
   Genes: sgw:D7D53_07795